Phosphatidylethanolamine biosynthesis in Lachancea mirantina

Class: Phospholipid metabolism. Proteins placed by automatic annotation (unreviewed entries).

Sub-pathway: phosphatidylethanolamine from CDP-diacylglycerol
Step 1 of 2: CDP-diacylglycerol--serine O-phosphatidyltransferase (EC 2.7.8.8). Genes: LAMI_0F11738G (A0A1G4K2V1)
  a CDP-1,2-diacyl-sn-glycerol + L-serine = a 1,2-diacyl-sn-glycero-3-phospho-L-serine + CMP + H(+) [RHEA:16913]
Step 2 of 2: phosphatidylserine decarboxylase (EC 4.1.1.65). Genes: PSD2 (LAMI_0F09252G, A0A1G4K114), PSD1 (LAMI_0H00584G, A0A1G4KDG9)
  a 1,2-diacyl-sn-glycero-3-phospho-L-serine + H(+) = a 1,2-diacyl-sn-glycero-3-phosphoethanolamine + CO2 [RHEA:20828]

Not placed at a step:
Other members. Genes: LAMI_0D05468G (A0A1G4JBP9)
